Organism: Hippolais icterina. Proteins placed by automatic annotation (unreviewed entries).

Sub-pathway: xanthine from guanine
Step 1 of 1: guanine deaminase (EC 3.5.4.3). Genes: Gda (HIPICT_R08575, A0A7L2M1Z9)
  guanine + H2O + H(+) = xanthine + NH4(+) [RHEA:14665]

Pathway: guanine degradation (purine metabolism) in Hippolais icterina.
